Organism: Brenneria roseae subsp. americana. Proteins placed by automatic annotation (unreviewed entries).

Sub-pathway: protein N(6)-(lipoyl)lysine from lipoate
Step 1 of 2: lipoate--protein ligase (EC 6.3.1.20). Genes: lplA (B4923_04415, A0A2U1TXN3)
  L-lysyl-[lipoyl-carrier protein] + (R)-lipoate + ATP = N(6)-[(R)-lipoyl]-L-lysyl-[lipoyl-carrier protein] + AMP + diphosphate + H(+) [RHEA:49288]

Pathway: protein lipoylation via exogenous pathway (protein modification) in Brenneria roseae subsp. americana.
